Pathway: Long-term depression - Ochotona curzoniae (black-lipped pika)
KEGG pathway ocz04730
Organism: Ochotona curzoniae (black-lipped pika) (Eukaryotes > Animals > Mammals > Lagomorpha)
The steps and any description are KEGG's general ones. This genome's genes are matched to them by orthology.
Class: Organismal Systems > Nervous system

## Interactions and regulation (reference wiring, genes placed by orthology)
* NOS1 is linked to GUCY1A1 group (GUCY1A1, GUCY1A2, GUCY1B1, 121163543 [GUCY1B]) and HRAS/KRAS/NRAS via Nitric oxide.
* HRAS/KRAS/NRAS activates BRAF group (BRAF, RAF1, ARAF, 121166730 [ARAF]).
* BRAF group activates MAP2K1/MAP2K2.
* MAP2K1/MAP2K2 activates MAPK3/MAPK1.
* MAPK3/MAPK1 activates PLA2G4D group (PLA2G4D, PLA2G4E, PLA2G4F, PLA2G4C, PLA2G4A, 121148749 [PLA2G4], 121168189 [PLA2G4], 121168193 [PLA2G4], 121168201 [PLA2G4], 121168202 [PLA2G4]).
* PLA2G4D group is linked to PRKCA/PRKCB/PRKCG via Arachidonate.
* PRKCA/PRKCB/PRKCG is linked to CACNA1A via Calcium cation.
* CACNA1A is linked to Calcium cation via PRKCA/PRKCB/PRKCG.
* GUCY1A1 group is linked to PRKG1/PRKG2 via 3',5'-Cyclic GMP.
* PRKG1/PRKG2 activates PPP1R17.
* PPP1R17 inhibits PPP2R1B group (PPP2R1B, PPP2R1A, PPP2CA, PPP2CB).
* PPP2R1B group inhibits MAP2K1/MAP2K2, MAPK3/MAPK1 and PRKCA/PRKCB/PRKCG.
* GRID2 is linked to L-Glutamate (relation type not given).
* GNA12 group (GNA12, GNAO1, GNAZ, GNAI1, GNAI2, GNAI3, GNAS, GNA13, 121166495 [GNAI], 121161676 [GNAS]) activates PLA2G4D group.
* GNAQ/GNA11 activates PLCB2 group (PLCB2, PLCB3, PLCB1, PLCB4).
* PLCB2 group is linked to PRKCA/PRKCB/PRKCG via Diacylglycerol.
* PLCB2 group is linked to ITPR1/ITPR2 via D-myo-Inositol 1,4,5-trisphosphate.
* GRIA1/GRIA2/GRIA3 is linked to L-Glutamate (relation type not given).
* GRIA1/GRIA2/GRIA3 activates LYN.
* LYN activates PRKCA/PRKCB/PRKCG.
* RYR1/121166876 [RYR1] is linked to Calcium cation and CACNA1A via PRKCA/PRKCB/PRKCG.
* CRH activates CRHR1.
* CRHR1 activates GNA12 group.
* IGF1 activates IGF1R.
* IGF1R activates GNA12 group.

## Genes
* PRKCA (121162506): (RefSeq) protein kinase C alpha type isoform X1 [K02677; EC 2.7.11.13]
* HRAS (121150013): GTPase HRas isoform X1 [K02833]
* PPP2R1B (121154103): (RefSeq) serine/threonine-protein phosphatase 2A 65 kDa regulatory subunit A beta isoform isoform X1 [K03456]
* PPP2R1A (121154920): (RefSeq) serine/threonine-protein phosphatase 2A 65 kDa regulatory subunit A alpha isoform [K03456]
* CACNA1A (121163255): voltage-dependent calcium channel P/Q type alpha-1A [K04344]
* GNA12 (121162806): (RefSeq) guanine nucleotide-binding protein subunit alpha-12 isoform X1 [K04346]
* BRAF (121170922): B-Raf proto-oncogene serine/threonine-protein kinase [K04365; EC 2.7.11.1]
* RAF1 (121166118): RAF proto-oncogene serine/threonine-protein kinase isoform X1 [K04366; EC 2.7.11.1]
* MAP2K1 (121149359): mitogen-activated protein kinase kinase 1 [K04368; EC 2.7.12.2]
* MAP2K2 (121163235): mitogen-activated protein kinase kinase 2 [K04369; EC 2.7.12.2]
* MAPK3 (121151568): (RefSeq) mitogen-activated protein kinase 3 [K04371; EC 2.7.11.24]
* MAPK1 (121171962): (RefSeq) mitogen-activated protein kinase 1 isoform X1 [K04371; EC 2.7.11.24]
* PPP2CA (121150686): (RefSeq) serine/threonine-protein phosphatase 2A catalytic subunit alpha isoform [K04382; EC 3.1.3.16]
* PPP2CB (121165550): (RefSeq) serine/threonine-protein phosphatase 2A catalytic subunit beta isoform [K04382; EC 3.1.3.16]
* GNAO1 (121158075): (RefSeq) guanine nucleotide-binding protein G(o) subunit alpha isoform X1 [K04534]
* GNAZ (121171974): guanine nucleotide-binding protein G(z) subunit alpha [K04535]
* CRHR1 (121162262): corticotropin releasing hormone receptor 1 [K04578]
* GNAI1 (121150320): (RefSeq) guanine nucleotide-binding protein G(i) subunit alpha-1 [K04630]
* GNAI2 (121165719): (RefSeq) guanine nucleotide-binding protein G(i) subunit alpha-2 isoform X1 [K04630]
* 121166495: guanine nucleotide-binding protein G(i) subunit alpha-3-like [K04630]
* GNAI3 (121168818): (RefSeq) guanine nucleotide-binding protein G(i) subunit alpha-3 [K04630]
* GNAS (121161675): (RefSeq) guanine nucleotide-binding protein G(s) subunit alpha isoforms XLas isoform X1 [K04632]
* 121161676: neuroendocrine secretory protein 55-like [K04632]
* GNAQ (121162037): (RefSeq) guanine nucleotide-binding protein G(q) subunit alpha isoform X1 [K04634]
* GNA11 (121163178): (RefSeq) guanine nucleotide-binding protein subunit alpha-11 [K04635]
* GNA13 (121162510): (RefSeq) guanine nucleotide-binding protein subunit alpha-13 isoform X1 [K04639]
* ITPR1 (121166067): inositol 1,4,5-triphosphate receptor type 1 [K04958]
* ITPR2 (121161141): inositol 1,4,5-triphosphate receptor type 2 [K04959]
* RYR1 (121153676): (RefSeq) ryanodine receptor 1 isoform X1 [K04961]
* 121166876: ryanodine receptor 1-like isoform X1 [K04961]
* IGF1R (121148868): (RefSeq) insulin-like growth factor 1 receptor isoform X1 [K05087; EC 2.7.10.1]
* GRIA1 (121165249): glutamate receptor 1 [K05197]
* GRIA2 (121150422): glutamate receptor 2 [K05198]
* GRIA3 (121169330): glutamate receptor 3 [K05199]
* GRID2 (121147228): glutamate receptor delta-2 subunit [K05207]
* CRH (121166637): corticotropin-releasing hormone [K05256]
* IGF1 (121159418): insulin-like growth factor 1 [K05459]
* LYN (121151267): (RefSeq) tyrosine-protein kinase Lyn isoform X1 [K05854; EC 2.7.10.2]
* PLCB2 (121148559): (RefSeq) 1-phosphatidylinositol 4,5-bisphosphate phosphodiesterase beta-2 isoform X1 [K05858; EC 3.1.4.11]
* PLCB3 (121150217): (RefSeq) 1-phosphatidylinositol 4,5-bisphosphate phosphodiesterase beta-3 isoform X1 [K05858; EC 3.1.4.11]
* PLCB1 (121157016): (RefSeq) 1-phosphatidylinositol 4,5-bisphosphate phosphodiesterase beta-1 isoform X1 [K05858; EC 3.1.4.11]
* PLCB4 (121157174): (RefSeq) 1-phosphatidylinositol 4,5-bisphosphate phosphodiesterase beta-4 isoform X1 [K05858; EC 3.1.4.11]
* PRKG1 (121153326): cGMP-dependent protein kinase 1 [K07376; EC 2.7.11.12]
* KRAS (121161136): (RefSeq) GTPase KRas isoform X1 [K07827]
* NRAS (121168598): (RefSeq) GTPase NRas [K07828]
* PPP1R17 (121145922): protein phosphatase 1 regulatory subunit 17 [K08067]
* 121166730: A-Raf proto-oncogene serine/threonine-protein kinase [K08845; EC 2.7.11.1]
* ARAF (121168862): A-Raf proto-oncogene serine/threonine-protein kinase [K08845; EC 2.7.11.1]
* GUCY1A1 (121150418): guanylate cyclase soluble subunit alpha [K12318; EC 4.6.1.2]
* GUCY1A2 (121154080): guanylate cyclase soluble subunit alpha [K12318; EC 4.6.1.2]
* GUCY1B1 (121150419): guanylate cyclase soluble subunit beta [K12319; EC 4.6.1.2]
* 121163543: guanylate cyclase soluble subunit beta [K12319; EC 4.6.1.2]
* NOS1 (121160806): nitric-oxide synthase, brain [K13240; EC 1.14.13.39]
* PLA2G4D (121148387): cytosolic phospholipase A2 [K16342; EC 3.1.1.4]
* 121148749: cytosolic phospholipase A2 [K16342; EC 3.1.1.4]
* PLA2G4E (121149165): cytosolic phospholipase A2 [K16342; EC 3.1.1.4]
* PLA2G4F (121149205): cytosolic phospholipase A2 [K16342; EC 3.1.1.4]
* PLA2G4C (121154837): cytosolic phospholipase A2 [K16342; EC 3.1.1.4]
* PLA2G4A (121159915): cytosolic phospholipase A2 [K16342; EC 3.1.1.4]
* 121168189: cytosolic phospholipase A2 [K16342; EC 3.1.1.4]
* 121168193: cytosolic phospholipase A2 [K16342; EC 3.1.1.4]
* 121168201: cytosolic phospholipase A2 [K16342; EC 3.1.1.4]
* 121168202: cytosolic phospholipase A2 [K16342; EC 3.1.1.4]
* PRKG2 (121147234): cGMP-dependent protein kinase 2 [K19477; EC 2.7.11.12]
* PRKCB (121151603): classical protein kinase C beta type [K19662; EC 2.7.11.13]
* PRKCG (121154931): classical protein kinase C gamma type [K19663; EC 2.7.11.13]
